38626 (GEMsforTrophicLevels): Beta oxidation of poly-unsaturated fatty acids (mitochondrial)
Organism: Phascolarctos cinereus
22 reactions and 11 genes.

1. HMR_1174, EC 2.3.1.16, 1.1.1.211
   3-oxo-10(R)-hydroxy-octadeca-(6E,8E,12Z)-trienoate + CoA -> 8(R)-hydroxy-hexadeca-(4E,6E,10Z)-trienoate + acetyl-CoA  (mitochondria)
   Genes: HADHB and HADHA and ACAA2
   Evidence: PMID 11356170

2. HMR_1175, EC 1.3.3.6
   8(R)-hydroxy-hexadeca-(4E,6E,10Z)-trienoate + O2 -> 8(R)-hydroxy-hexadeca-(2E,4E,6E,10Z)-tetraenoate + H2O2  (mitochondria)
   Genes: ACOX1 or ACOX3
   Evidence: PMID 11356170

3. HMR_1176, EC 1.3.1.34
   8(R)-hydroxy-hexadeca-(2E,4E,6E,10Z)-tetraenoate + H+ + NADPH -> 8(R)-hydroxy-hexadeca-(2E,6E,10Z)-trienoate + NADP+  (mitochondria)
   Genes: DECR2 or DECR1
   Evidence: PMID 11356170

4. HMR_1177, EC 4.2.1.17
   8(R)-hydroxy-hexadeca-(2E,6E,10Z)-trienoate + H2O -> 3(S),8(R)-dihydroxy-(6E,10Z)-hexadecadienoate  (mitochondria)
   Genes: ECHS1 and HADHA and EHHADH
   Evidence: PMID 11356170

5. HMR_1178, EC 1.1.1.35, 1.1.1.211
   3(S),8(R)-dihydroxy-(6E,10Z)-hexadecadienoate + NAD+ -> 3-oxo-8(R)-hydroxy-hexadeca-(6E,10Z)-dienoate + H+ + NADH  (mitochondria)
   Genes: HSD17B10 and HADHA and HADH
   Evidence: PMID 11356170

6. HMR_1179, EC 2.3.1.16, 1.1.1.211
   3-oxo-8(R)-hydroxy-hexadeca-(6E,10Z)-dienoate + CoA -> 6(R)-hydroxy-tetradeca-(4E,8Z)-dienoate + acetyl-CoA  (mitochondria)
   Genes: HADHB and HADHA and ACAA2
   Evidence: PMID 11356170

7. HMR_1180, EC 1.3.3.6
   6(R)-hydroxy-tetradeca-(4E,8Z)-dienoate + O2 -> 6(R)-hydroxy-tetradeca-(2E,4E,8Z)-trienoate + H2O2  (mitochondria)
   Genes: ACOX1 or ACOX3
   Evidence: PMID 11356170

8. HMR_1181, EC 1.3.1.34
   6(R)-hydroxy-tetradeca-(2E,4E,8Z)-trienoate + H+ + NADPH <-> 6(R)-hydroxy-tetradeca-(2E,8Z)-dienoate + NADP+  (mitochondria)
   Genes: DECR2 or DECR1
   Evidence: PMID 11356170

9. HMR_1182, EC 4.2.1.17
   6(R)-hydroxy-tetradeca-(2E,8Z)-dienoate + H2O -> 3(S),6(R)-dihydroxy-tetradec-(8Z)-enoate  (mitochondria)
   Genes: ECHS1 and HADHA and EHHADH
   Evidence: PMID 11356170

10. HMR_1183, EC 1.1.1.35, 1.1.1.211
   3(S),6(R)-dihydroxy-tetradec-(8Z)-enoate + NAD+ -> 3-oxo-6(R)-hydroxy-tetradec-8-cis-enoate + H+ + NADH  (mitochondria)
   Genes: HSD17B10 and HADHA and HADH
   Evidence: PMID 11356170

11. HMR_1184, EC 2.3.1.16, 1.1.1.211
   3-oxo-6(R)-hydroxy-tetradec-8-cis-enoate + CoA -> 4(R)-hydroxy-dodec-(6Z)-enoate + acetyl-CoA  (mitochondria)
   Genes: HADHB and HADHA and ACAA2
   Evidence: PMID 11356170

12. HMR_1221, EC 2.3.1.16, 1.1.1.211
   3-oxo-8(S)-hydroxy-hexadeca-(6E,10Z)-dienoate + CoA <-> 6(S)-hydroxy-tetradeca-(4E,8Z)-dienoate + acetyl-CoA  (mitochondria)
   Genes: HADHB and HADHA and ACAA2
   Evidence: PMID 11356170

13. HMR_1223, EC 1.3.3.6
   6(S)-hydroxy-tetradeca-(4E,8Z)-dienoate + O2 -> 6(S)-hydroxy-tetradeca-(2E,4E,8Z)-trienoate + H2O2  (mitochondria)
   Genes: ACOX1 or ACOX3
   Evidence: PMID 11356170

14. HMR_1222, EC 1.3.1.34
   6(S)-hydroxy-tetradeca-(2E,4E,8Z)-trienoate + H+ + NADPH <-> 6(S)-hydroxy-tetradeca-(2E,8Z)-dienoate + NADP+  (mitochondria)
   Genes: DECR2 or DECR1
   Evidence: PMID 11356170

15. HMR_1224, EC 4.2.1.17
   6(S)-hydroxy-tetradeca-(2E,8Z)-dienoate + H2O -> 3(S),6(S)-dihydroxy-tetradec-(8Z)-enoate  (mitochondria)
   Genes: ECHS1 and HADHA and EHHADH
   Evidence: PMID 11356170

16. HMR_1225, EC 1.1.1.35, 1.1.1.211
   3(S),6(S)-dihydroxy-tetradec-(8Z)-enoate + NAD+ -> 3-oxo-6(S)-hydroxy-tetradec-(8Z)-enoate + H+ + NADH  (mitochondria)
   Genes: HSD17B10 and HADHA and HADH
   Evidence: PMID 11356170

17. HMR_1226, EC 2.3.1.16, 1.1.1.211
   3-oxo-6(S)-hydroxy-tetradec-(8Z)-enoate + CoA -> 4(S)-hydroxy-dodec-(6Z)-enoate + acetyl-CoA  (mitochondria)
   Genes: HADHB and HADHA and ACAA2
   Evidence: PMID 11356170

18. HMR_1216, EC 2.3.1.16, 1.1.1.211
   3-oxo-10(S)-hydroxy-octadeca-(6E,8E,12Z)-trienoate + CoA -> 8(S)-hydroxy-hexadeca-(4E,6E,10Z)-trienoate + acetyl-CoA  (mitochondria)
   Genes: HADHB and HADHA and ACAA2
   Evidence: PMID 11356170

19. HMR_1217, EC 1.3.3.6
   8(S)-hydroxy-hexadeca-(4E,6E,10Z)-trienoate + O2 -> 8(S)-hydroxy-hexadeca-(2E,4E,6E,10Z)-tetraenoate + H2O2  (mitochondria)
   Genes: ACOX1 or ACOX3
   Evidence: PMID 11356170

20. HMR_1218, EC 1.3.1.34
   8(S)-hydroxy-hexadeca-(2E,4E,6E,10Z)-tetraenoate + H+ + NADPH -> 8(S)-hydroxy-hexadeca-(2E,6E,10Z)-trienoate + NADP+  (mitochondria)
   Genes: DECR2 or DECR1
   Evidence: PMID 11356170

21. HMR_1219, EC 4.2.1.17
   3(S),8(S)-dihydroxy-(6E,10Z)-hexadecadienoate <-> 8(S)-hydroxy-hexadeca-(2E,6E,10Z)-trienoate + H2O  (mitochondria)
   Genes: ECHS1 and HADHA and EHHADH
   Evidence: PMID 11356170

22. HMR_1220, EC 1.1.1.35, 1.1.1.211
   3(S),8(S)-dihydroxy-(6E,10Z)-hexadecadienoate + NAD+ <-> 3-oxo-8(S)-hydroxy-hexadeca-(6E,10Z)-dienoate + H+ + NADH  (mitochondria)
   Genes: HSD17B10 and HADHA and HADH
   Evidence: PMID 11356170

Genes: HADHB, HADHA, ACAA2, ACOX1, ACOX3, DECR2, DECR1, ECHS1, EHHADH, HSD17B10, HADH